Organism: Puniceispirillum marinum (SeqCode). Proteins placed by automatic annotation (unreviewed entries).

Member: glycine hydroxymethyltransferase (EC 2.1.2.1); D-alanine 2-hydroxymethyltransferase (EC 2.1.2.7). Genes: glyA (SAR116_0161, D5BPC2)
  (6R)-5,10-methylene-5,6,7,8-tetrahydrofolate + glycine + H2O = (6S)-5,6,7,8-tetrahydrofolate + L-serine [RHEA:15481]
  (6R)-5,10-methylene-5,6,7,8-tetrahydrofolate + D-alanine + H2O = 2-methylserine + (6S)-5,6,7,8-tetrahydrofolate [RHEA:10064]
Member: methylenetetrahydrofolate reductase (NADH) (EC 1.5.1.54); methylenetetrahydrofolate reductase [NAD(P)H] (EC 1.5.1.20). Genes: SAR116_1082 (D5BSS8), SAR116_1084 (D5BST0)
  (6S)-5-methyl-5,6,7,8-tetrahydrofolate + NAD(+) = (6R)-5,10-methylene-5,6,7,8-tetrahydrofolate + NADH + H(+) [RHEA:19821]
Member: formate--tetrahydrofolate ligase (EC 6.3.4.3). Genes: fhs (SAR116_2113, D5BNG3)
  (6S)-5,6,7,8-tetrahydrofolate + formate + ATP = (6R)-10-formyltetrahydrofolate + ADP + phosphate [RHEA:20221]
Member: methenyltetrahydrofolate cyclohydrolase (EC 3.5.4.9); methylenetetrahydrofolate dehydrogenase (NADP(+)) (EC 1.5.1.5). Genes: folD (SAR116_1873, D5BMS3), folD (SAR116_2027, D5BN77)
  (6R)-5,10-methenyltetrahydrofolate + H2O = (6R)-10-formyltetrahydrofolate + H(+) [RHEA:23700]
  (6R)-5,10-methylene-5,6,7,8-tetrahydrofolate + NADP(+) = (6R)-5,10-methenyltetrahydrofolate + NADPH [RHEA:22812]

Pathway: tetrahydrofolate interconversion (one-carbon metabolism) in Puniceispirillum marinum (SeqCode).
